Organism: Paenibacillus macerans. Proteins placed by automatic annotation (unreviewed entries).

Sub-pathway: UDP from UMP (UMPK route)
Step 1 of 1: UMP kinase (EC 2.7.4.22). Genes: pyrH (DJ90_2567, A0A090ZFT8)
  UMP + ATP = UDP + ADP [RHEA:24400]

Sub-pathway: CTP from UDP
Step 2 of 2: CTP synthase (glutamine hydrolyzing) (EC 6.3.4.2). Genes: pyrG (DJ90_6474, A0A090YPV2)
  UTP + L-glutamine + ATP + H2O = CTP + L-glutamate + ADP + phosphate + 2 H(+) [RHEA:26426]
  L-glutamine + H2O = L-glutamate + NH4(+) [RHEA:15889]
  UTP + NH4(+) + ATP = CTP + ADP + phosphate + 2 H(+) [RHEA:16597]

Pathway: CTP biosynthesis via de novo pathway (pyrimidine metabolism) in Paenibacillus macerans.
